Organism: Ascodesmis nigricans. Proteins placed by automatic annotation (unreviewed entries).

Member: glutamate synthase (NADH) (EC 1.4.1.14). Genes: EX30DRAFT_323290 (A0A4S2ML87)
  2 L-glutamate + NAD(+) = L-glutamine + 2-oxoglutarate + NADH + H(+) [RHEA:13753]

Pathway: nitrogen metabolism (energy metabolism) in Ascodesmis nigricans.
